# Arg2
Organism: Mus musculus (translated from human by orthology)
Evidence: text mining, prediction, high-throughput screens or automatic expansion of pathway diagrams; not curated as such by hand
Identifier: O08691
Protein name: Arginase-2, mitochondrial

Text-mined or predicted regulation:
1. Transcription factors without a cited paper, each regulates transcription of Arg2: Atf1 [HOCOMOCO, ReMap, DoRothEA confidence C]; Ctcf, E2f4, Ets1, Fos, Gata3 [PAZAR, DoRothEA confidence D]; Jund [ENCODE-proximal]